Organism: Acinetobacter tjernbergiae DSM 14971 = CIP 107465. Proteins placed by automatic annotation (unreviewed entries).

Sub-pathway: N(2)-acetyl-L-ornithine from L-glutamate
Step 1 of 4: amino-acid N-acetyltransferase (EC 2.3.1.1). Genes: argA (F990_00454, V2V4Q3)
  L-glutamate + acetyl-CoA = N-acetyl-L-glutamate + CoA + H(+) [RHEA:24292]
Step 1 of 4: amino-acid N-acetyltransferase (EC 2.3.1.1); glutamate N-acetyltransferase (EC 2.3.1.35). Genes: argJ (F990_01252, V2V5Q7)
  L-glutamate + acetyl-CoA = N-acetyl-L-glutamate + CoA + H(+) [RHEA:24292]
  N(2)-acetyl-L-ornithine + L-glutamate = N-acetyl-L-glutamate + L-ornithine [RHEA:15349]
Step 2 of 4: acetylglutamate kinase (EC 2.7.2.8). Genes: argB (F990_02693, V2W377)
  N-acetyl-L-glutamate + ATP = N-acetyl-L-glutamyl 5-phosphate + ADP [RHEA:14629]
Step 3 of 4: N-acetyl-gamma-glutamyl-phosphate reductase (EC 1.2.1.38). Genes: argC (F990_01461, V2W7P4)
  N-acetyl-L-glutamate 5-semialdehyde + phosphate + NADP(+) = N-acetyl-L-glutamyl 5-phosphate + NADPH + H(+) [RHEA:21588]
Step 4 of 4: acetylornithine transaminase (EC 2.6.1.11). Genes: argD (F990_00161, V2V9N4), argD (F990_01431, V2W7L6)
  N(2)-acetyl-L-ornithine + 2-oxoglutarate = N-acetyl-L-glutamate 5-semialdehyde + L-glutamate [RHEA:18049]

Sub-pathway: carbamoyl phosphate from bicarbonate
Step 1 of 1: carbamoyl-phosphate synthase (glutamine-hydrolyzing) (EC 6.3.5.5). Genes: carA (F990_00113, V2V5N0)
  hydrogencarbonate + L-glutamine + 2 ATP + H2O = carbamoyl phosphate + L-glutamate + 2 ADP + phosphate + 2 H(+) [RHEA:18633]
  L-glutamine + H2O = L-glutamate + NH4(+) [RHEA:15889]
Step 1 of 1: carbamoyl-phosphate synthase (glutamine-hydrolyzing) (EC 6.3.5.5); carbamoyl-phosphate synthase (ammonia) (EC 6.3.4.16). Genes: carB (F990_00112, V2V9N6)
  hydrogencarbonate + L-glutamine + 2 ATP + H2O = carbamoyl phosphate + L-glutamate + 2 ADP + phosphate + 2 H(+) [RHEA:18633]
  hydrogencarbonate + NH4(+) + 2 ATP = carbamoyl phosphate + 2 ADP + phosphate + 2 H(+) [RHEA:18029]

Sub-pathway: L-arginine from L-ornithine and carbamoyl phosphate
Step 2 of 3: argininosuccinate synthase (EC 6.3.4.5). Genes: argG (F990_03278, V2UFP4)
  L-citrulline + L-aspartate + ATP = 2-(N(omega)-L-arginino)succinate + AMP + diphosphate + H(+) [RHEA:10932]
Step 3 of 3: argininosuccinate lyase (EC 4.3.2.1). Genes: argH (F990_01512, V2UMB1)
  2-(N(omega)-L-arginino)succinate = fumarate + L-arginine [RHEA:24020]

Pathway: L-arginine biosynthesis (amino-acid biosynthesis) in Acinetobacter tjernbergiae DSM 14971 = CIP 107465.
